Organism: Mus musculus
Source: Rat Genome Database disease ontology annotations
Evidence codes: ISO sequence orthology

Genes annotated directly (1):
- Trpa1 (transient receptor potential cation channel, subfamily A, member 1): ISO from ClinVar; ISO from OMIM

Disease: familial episodic pain syndrome 1
A familial episodic pain syndrome characterized by onset in infancy of episodic debilitating upper body pain triggered by fasting, cold, and physical stress that has material basis in heterozygous mutation in the TRPA1 gene on chromosome 8q13.
Identifier: DOID:0111729
Synonyms: FAMILIAL EPISODIC PAIN SYNDROME WITH PREDOMINANTLY UPPER BODY INVOLVEMENT; FEPS1; TRPA1-RELATED CONDITION
Parent terms: is a autosomal dominant disease; is a familial episodic pain syndrome
